Terpenoid backbone biosynthesis - Novosphingobium capsulatum
KEGG pathway ncp00900
Organism: Novosphingobium capsulatum (Prokaryotes > Bacteria > Alphaproteobacteria > Novosphingobium)
Genes are placed on KEGG's reference pathway by orthology. The organism may not use every step.
Only part of this genome's gene assignments is listed here.
Class: Metabolism > Metabolism of terpenoids and polyketides

C10-C20 isoprenoid biosynthesis, bacteria (module M00364, partly present)
1. Dimethylallyl diphosphate + Isopentenyl diphosphate => Geranyl diphosphate. Dimethylallyl diphosphate + Isopentenyl diphosphate <=> Diphosphate + Geranyl diphosphate (R01658, EC 2.5.1.1). Catalysed by farnesyl diphosphate synthase: U0041_14140.
2. Geranyl diphosphate + Isopentenyl diphosphate => trans,trans-Farnesyl diphosphate. Geranyl diphosphate + Isopentenyl diphosphate <=> Diphosphate + trans,trans-Farnesyl diphosphate (R02003, EC 2.5.1.10). Catalysed by farnesyl diphosphate synthase: U0041_14140.
3. trans,trans-Farnesyl diphosphate + Isopentenyl diphosphate => Geranylgeranyl diphosphate. Reaction R02061.

Further reactions
  D-Glyceraldehyde 3-phosphate + Pyruvate <=> 1-Deoxy-D-xylulose 5-phosphate. Pyruvate + D-Glyceraldehyde 3-phosphate <=> 1-Deoxy-D-xylulose 5-phosphate + CO2 (R05636, EC 2.2.1.7). Catalysed by 1-deoxy-D-xylulose-5-phosphate synthase: dxs (U0041_01490).
  2-C-Methyl-D-erythritol 2,4-cyclodiphosphate => 1-Hydroxy-2-methyl-2-butenyl 4-diphosphate. 2-C-Methyl-D-erythritol 2,4-cyclodiphosphate + 2 Reduced ferredoxin <=> 1-Hydroxy-2-methyl-2-butenyl 4-diphosphate + H2O + 2 Oxidized ferredoxin (R08689, EC 1.17.7.1). Catalysed by (E)-4-hydroxy-3-methylbut-2-enyl-diphosphate synthase: ispG (U0041_05445).
  2-C-Methyl-D-erythritol 2,4-cyclodiphosphate => 1-Hydroxy-2-methyl-2-butenyl 4-diphosphate. 1-Hydroxy-2-methyl-2-butenyl 4-diphosphate + H2O + Oxidized flavodoxin <=> 2-C-Methyl-D-erythritol 2,4-cyclodiphosphate + Reduced flavodoxin (R10859, EC 1.17.7.3). Catalysed by (E)-4-hydroxy-3-methylbut-2-enyl-diphosphate synthase: ispG.
  1-Hydroxy-2-methyl-2-butenyl 4-diphosphate => Isopentenyl diphosphate. 1-Hydroxy-2-methyl-2-butenyl 4-diphosphate + 2 Reduced ferredoxin + 2 H+ <=> Isopentenyl diphosphate + 2 Oxidized ferredoxin + H2O (R05884, EC 1.17.7.4). Catalysed by 4-hydroxy-3-methylbut-2-en-1-yl diphosphate reductase: ispH (U0041_06540).
  1-Hydroxy-2-methyl-2-butenyl 4-diphosphate => Dimethylallyl diphosphate. Dimethylallyl diphosphate + 2 Oxidized ferredoxin + H2O <=> 1-Hydroxy-2-methyl-2-butenyl 4-diphosphate + 2 Reduced ferredoxin + 2 H+ (R08210, EC 1.17.7.4). Catalysed by 4-hydroxy-3-methylbut-2-en-1-yl diphosphate reductase: ispH.
  trans,trans-Farnesyl diphosphate => di-trans,poly-cis-Undecaprenyl diphosphate. trans,trans-Farnesyl diphosphate + 8 Isopentenyl diphosphate <=> di-trans,poly-cis-Undecaprenyl diphosphate + 8 Diphosphate (R06447, EC 2.5.1.31). Catalysed by undecaprenyl diphosphate synthase: uppS (U0041_16270).
